MapMan bin: Protein homeostasis > ubiquitin-proteasome system > membrane-associated protein degradation > ER-associated protein degradation (ERAD) > substrate processing > deglycosylating peptide:N-glycanase (PNG1)
Species: Beta vulgaris subsp. vulgaris
Database: MapMan bin assignment (MapMan store resource 534)
Identifier: 19.2.4.2.3.4
Parent bin: Protein homeostasis > ubiquitin-proteasome system > membrane-associated protein degradation > ER-associated protein degradation (ERAD) > substrate processing

Genes assigned to this bin (1):
- bv4_083580_mtqi
